NAD(+) biosynthesis in Adhaeribacter soli

Class: Cofactor biosynthesis. Proteins placed by automatic annotation (unreviewed entries).

Sub-pathway: iminoaspartate from L-aspartate (oxidase route)
Step 1 of 1: L-aspartate oxidase (EC 1.4.3.16). Genes: nadB (F0P94_17200, A0A5N1IJ56)
  L-aspartate + O2 = iminosuccinate + H2O2 [RHEA:25876]

Sub-pathway: nicotinate D-ribonucleotide from nicotinate
Step 1 of 1: nicotinate phosphoribosyltransferase (EC 6.3.4.21). Genes: F0P94_03865 (A0A5N1J3Z0)
  5-phospho-alpha-D-ribose 1-diphosphate + nicotinate + ATP + H2O = nicotinate beta-D-ribonucleotide + ADP + phosphate + diphosphate [RHEA:36163]

Sub-pathway: deamido-NAD(+) from nicotinate D-ribonucleotide
Step 1 of 1: nicotinate-nucleotide adenylyltransferase (EC 2.7.7.18). Genes: nadD (F0P94_11170, A0A5N1IUR1)
  nicotinate beta-D-ribonucleotide + ATP + H(+) = deamido-NAD(+) + diphosphate [RHEA:22860]

Sub-pathway: NAD(+) from deamido-NAD(+) (L-Gln route)
Step 1 of 1: NAD(+) synthase (glutamine-hydrolyzing) (EC 6.3.5.1). Genes: nadE (F0P94_10045, A0A5N1IWR0)
  deamido-NAD(+) + L-glutamine + ATP + H2O = L-glutamate + AMP + diphosphate + NAD(+) + H(+) [RHEA:24384]

Sub-pathway: quinolinate from L-kynurenine
Step 1 of 3: kynurenine 3-monooxygenase (EC 1.14.13.9). Genes: kmo (F0P94_13900, A0A5N1IPT5)
  L-kynurenine + NADPH + O2 + H(+) = 3-hydroxy-L-kynurenine + NADP(+) + H2O [RHEA:20545]
Step 2 of 3: kynureninase (EC 3.7.1.3). Genes: kynU (F0P94_13880, A0A5N1ISE9)
  L-kynurenine + H2O = anthranilate + L-alanine + H(+) [RHEA:16813]
  3-hydroxy-L-kynurenine + H2O = 3-hydroxyanthranilate + L-alanine + H(+) [RHEA:25143]
Step 3 of 3: 3-hydroxyanthranilate 3,4-dioxygenase (EC 1.13.11.6). Genes: nbaC (F0P94_13855, A0A5N1IQ38)
  3-hydroxyanthranilate + O2 = (2Z,4Z)-2-amino-3-carboxymuconate 6-semialdehyde [RHEA:17953]

Not placed at a step:
Other members. Genes: nadA (F0P94_17205, A0A5N1IKS6), nadC (F0P94_06850, A0A5N1J0J5)
